Glycogen biosynthesis in Alkalibacterium gilvum

Class: Glycan biosynthesis. Proteins placed by automatic annotation (unreviewed entries).

Member: glucose-1-phosphate adenylyltransferase (EC 2.7.7.27). Genes: glgC (SAMN04488113_10913, A0A1H6SEJ6)
  alpha-D-glucose 1-phosphate + ATP + H(+) = ADP-alpha-D-glucose + diphosphate [RHEA:12120]
Member: starch synthase (EC 2.4.1.21). Genes: glgA (SAMN04488113_10911, A0A1H6SEW1)
  [(1->4)-alpha-D-glucosyl](n) + ADP-alpha-D-glucose = [(1->4)-alpha-D-glucosyl](n+1) + ADP + H(+) [RHEA:18189]
Other members. Genes: glgB (SAMN04488113_10914, A0A1H6SEX9)
